MapMan bin: Cell cycle organisation > organelle division > mitochondrion and peroxisome division > PEX11-repression factor (FHA3)
Species: Petunia axillaris
Database: MapMan bin assignment (PLAZA 5.0)
Identifier: 13.6.2.6
Parent bin: Cell cycle organisation > organelle division > mitochondrion and peroxisome division

Genes assigned to this bin (1):
- Peaxi162Scf00209g00118
